Protein sumoylation in Ophiophagus hannah

Class: Protein modification. Proteins placed by automatic annotation (unreviewed entries).

Other members. Genes: PIAS2 (L345_12598, V8NJ25), UBA2 (L345_11753, V8NJR5), L345_07023 (V8NZ12), Pias1 (L345_04754, V8P5Z7)
